Pathway: Fatty acid biosynthesis - Methylobacterium organophilum
KEGG pathway mog00061
Organism: Methylobacterium organophilum (Prokaryotes > Bacteria > Alphaproteobacteria > Methylobacterium)
Derived from the reference map by orthology, which does not show that the pathway is active here.
Class: Metabolism > Lipid metabolism

Fatty acid biosynthesis, elongation (module M00083, complete in this genome)
1) Acetyl-[acyl-carrier protein] + Malonyl-[acyl-carrier protein] => Acetoacetyl-[acp]. Acetyl-[acyl-carrier protein] + Malonyl-[acyl-carrier protein] <=> Acetoacetyl-[acp] + CO2 + Acyl-carrier protein (R04355, EC 2.3.1.179, 2.3.1.41). Catalysed by 3-oxoacyl-[acyl-carrier-protein] synthase I: fabB (MMB17_17970); 3-oxoacyl-[acyl-carrier-protein] synthase II: MMB17_03275, MMB17_03280, fabF (MMB17_24610).
2) Acetoacetyl-[acp] <=> (3R)-3-Hydroxybutanoyl-[acyl-carrier protein]. (3R)-3-Hydroxybutanoyl-[acyl-carrier protein] + NADP+ <=> Acetoacetyl-[acp] + NADPH + H+ (R04533, EC 1.1.1.100). Catalysed by 3-oxoacyl-[acyl-carrier protein] reductase: MMB17_03270, MMB17_12365, MMB17_23760, fabG (MMB17_24620).
3) (3R)-3-Hydroxybutanoyl-[acyl-carrier protein] <=> But-2-enoyl-[acyl-carrier protein]. (3R)-3-Hydroxybutanoyl-[acyl-carrier protein] <=> But-2-enoyl-[acyl-carrier protein] + H2O (R04428, EC 4.2.1.59). Catalysed by 3-hydroxyacyl-[acyl-carrier protein] dehydratase / trans-2-decenoyl-[acyl-carrier protein] isomerase: fabA (MMB17_17965); 3-hydroxyacyl-[acyl-carrier-protein] dehydratase: MMB17_03285, fabZ (MMB17_24595).
4) But-2-enoyl-[acyl-carrier protein] <=> Butyryl-[acp]. Butyryl-[acp] + NAD+ <=> But-2-enoyl-[acyl-carrier protein] + NADH + H+ (R04429, EC 1.3.1.9). Catalysed by enoyl-[acyl-carrier protein] reductase I: fabI (MMB17_16800), fabI (MMB17_17975). Alternatively: Butyryl-[acp] + NADP+ <=> But-2-enoyl-[acyl-carrier protein] + NADPH + H+ (R04430, EC 1.3.1.10). Catalysed by enoyl-[acyl-carrier protein] reductase I: fabI.
5) Butyryl-[acp] + Malonyl-[acyl-carrier protein] => 3-Oxohexanoyl-[acp]. Butyryl-[acp] + Malonyl-[acyl-carrier protein] <=> 3-Oxohexanoyl-[acp] + CO2 + Acyl-carrier protein (R04952, EC 2.3.1.179, 2.3.1.41). Catalysed by 3-oxoacyl-[acyl-carrier-protein] synthase I: fabB; 3-oxoacyl-[acyl-carrier-protein] synthase II: MMB17_03275, MMB17_03280, fabF.
6) 3-Oxohexanoyl-[acp] <=> (3R)-3-Hydroxyhexanoyl-[acyl-carrier protein]. (3R)-3-Hydroxyhexanoyl-[acyl-carrier protein] + NADP+ <=> 3-Oxohexanoyl-[acp] + NADPH + H+ (R04953, EC 1.1.1.100). Catalysed by 3-oxoacyl-[acyl-carrier protein] reductase: MMB17_03270, MMB17_12365, MMB17_23760, fabG.
7) (3R)-3-Hydroxyhexanoyl-[acyl-carrier protein] <=> trans-Hex-2-enoyl-[acp]. (3R)-3-Hydroxyhexanoyl-[acyl-carrier protein] <=> trans-Hex-2-enoyl-[acp] + H2O (R04954, EC 4.2.1.59). Catalysed by 3-hydroxyacyl-[acyl-carrier protein] dehydratase / trans-2-decenoyl-[acyl-carrier protein] isomerase: fabA; 3-hydroxyacyl-[acyl-carrier-protein] dehydratase: MMB17_03285, fabZ.
8) trans-Hex-2-enoyl-[acp] <=> Hexanoyl-[acp]. Hexanoyl-[acp] + NAD+ <=> trans-Hex-2-enoyl-[acp] + NADH + H+ (R04955, EC 1.3.1.9). Catalysed by enoyl-[acyl-carrier protein] reductase I: fabI. Alternatively: Hexanoyl-[acp] + NADP+ <=> trans-Hex-2-enoyl-[acp] + NADPH + H+ (R04956, EC 1.3.1.10). Catalysed by enoyl-[acyl-carrier protein] reductase I: fabI.
9) Hexanoyl-[acp] + Malonyl-[acyl-carrier protein] => 3-Oxooctanoyl-[acp]. Hexanoyl-[acp] + Malonyl-[acyl-carrier protein] <=> 3-Oxooctanoyl-[acp] + CO2 + Acyl-carrier protein (R04957, EC 2.3.1.179, 2.3.1.41). Catalysed by 3-oxoacyl-[acyl-carrier-protein] synthase I: fabB; 3-oxoacyl-[acyl-carrier-protein] synthase II: MMB17_03275, MMB17_03280, fabF.
10) 3-Oxooctanoyl-[acp] <=> (3R)-3-Hydroxyoctanoyl-[acyl-carrier protein]. (3R)-3-Hydroxyoctanoyl-[acyl-carrier protein] + NADP+ <=> 3-Oxooctanoyl-[acp] + NADPH + H+ (R04536, EC 1.1.1.100). Catalysed by 3-oxoacyl-[acyl-carrier protein] reductase: MMB17_03270, MMB17_12365, MMB17_23760, fabG.
11) (3R)-3-Hydroxyoctanoyl-[acyl-carrier protein] <=> trans-Oct-2-enoyl-[acp]. (3R)-3-Hydroxyoctanoyl-[acyl-carrier protein] <=> trans-Oct-2-enoyl-[acp] + H2O (R04537, EC 4.2.1.59). Catalysed by 3-hydroxyacyl-[acyl-carrier protein] dehydratase / trans-2-decenoyl-[acyl-carrier protein] isomerase: fabA; 3-hydroxyacyl-[acyl-carrier-protein] dehydratase: MMB17_03285, fabZ.
12) trans-Oct-2-enoyl-[acp] <=> Octanoyl-[acp]. Octanoyl-[acp] + NAD+ <=> trans-Oct-2-enoyl-[acp] + NADH + H+ (R04958, EC 1.3.1.9). Catalysed by enoyl-[acyl-carrier protein] reductase I: fabI. Alternatively: Octanoyl-[acp] + NADP+ <=> trans-Oct-2-enoyl-[acp] + NADPH + H+ (R04959, EC 1.3.1.10). Catalysed by enoyl-[acyl-carrier protein] reductase I: fabI.
13) Octanoyl-[acp] + Malonyl-[acyl-carrier protein] => 3-Oxodecanoyl-[acp]. Octanoyl-[acp] + Malonyl-[acyl-carrier protein] <=> 3-Oxodecanoyl-[acp] + CO2 + Acyl-carrier protein (R04960, EC 2.3.1.179, 2.3.1.41). Catalysed by 3-oxoacyl-[acyl-carrier-protein] synthase I: fabB; 3-oxoacyl-[acyl-carrier-protein] synthase II: MMB17_03275, MMB17_03280, fabF.
14) 3-Oxodecanoyl-[acp] <=> (3R)-3-Hydroxydecanoyl-[acyl-carrier protein]. (3R)-3-Hydroxydecanoyl-[acyl-carrier protein] + NADP+ <=> 3-Oxodecanoyl-[acp] + NADPH (R04534, EC 1.1.1.100). Catalysed by 3-oxoacyl-[acyl-carrier protein] reductase: MMB17_03270, MMB17_12365, MMB17_23760, fabG.
15) (3R)-3-Hydroxydecanoyl-[acyl-carrier protein] <=> trans-Dec-2-enoyl-[acp]. (3R)-3-Hydroxydecanoyl-[acyl-carrier protein] <=> trans-Dec-2-enoyl-[acp] + H2O (R04535, EC 4.2.1.59). Catalysed by 3-hydroxyacyl-[acyl-carrier protein] dehydratase / trans-2-decenoyl-[acyl-carrier protein] isomerase: fabA; 3-hydroxyacyl-[acyl-carrier-protein] dehydratase: MMB17_03285, fabZ.
16) trans-Dec-2-enoyl-[acp] <=> Decanoyl-[acp]. Decanoyl-[acp] + NAD+ <=> trans-Dec-2-enoyl-[acp] + NADH + H+ (R04961, EC 1.3.1.9). Catalysed by enoyl-[acyl-carrier protein] reductase I: fabI. Alternatively: Decanoyl-[acp] + NADP+ <=> trans-Dec-2-enoyl-[acp] + NADPH + H+ (R04962, EC 1.3.1.10). Catalysed by enoyl-[acyl-carrier protein] reductase I: fabI.
17) Decanoyl-[acp] + Malonyl-[acyl-carrier protein] => 3-Oxododecanoyl-[acp]. Decanoyl-[acp] + Malonyl-[acyl-carrier protein] <=> 3-Oxododecanoyl-[acp] + CO2 + Acyl-carrier protein (R04963, EC 2.3.1.179, 2.3.1.41). Catalysed by 3-oxoacyl-[acyl-carrier-protein] synthase I: fabB; 3-oxoacyl-[acyl-carrier-protein] synthase II: MMB17_03275, MMB17_03280, fabF.
18) 3-Oxododecanoyl-[acp] <=> (3R)-3-Hydroxydodecanoyl-[acyl-carrier protein]. (3R)-3-Hydroxydodecanoyl-[acyl-carrier protein] + NADP+ <=> 3-Oxododecanoyl-[acp] + NADPH + H+ (R04964, EC 1.1.1.100). Catalysed by 3-oxoacyl-[acyl-carrier protein] reductase: MMB17_03270, MMB17_12365, MMB17_23760, fabG.
19) (3R)-3-Hydroxydodecanoyl-[acyl-carrier protein] <=> trans-Dodec-2-enoyl-[acp]. (3R)-3-Hydroxydodecanoyl-[acyl-carrier protein] <=> trans-Dodec-2-enoyl-[acp] + H2O (R04965, EC 4.2.1.59). Catalysed by 3-hydroxyacyl-[acyl-carrier protein] dehydratase / trans-2-decenoyl-[acyl-carrier protein] isomerase: fabA; 3-hydroxyacyl-[acyl-carrier-protein] dehydratase: MMB17_03285, fabZ.
20) trans-Dodec-2-enoyl-[acp] <=> Dodecanoyl-[acyl-carrier protein]. Dodecanoyl-[acyl-carrier protein] + NAD+ <=> trans-Dodec-2-enoyl-[acp] + NADH + H+ (R04724, EC 1.3.1.9). Catalysed by enoyl-[acyl-carrier protein] reductase I: fabI. Alternatively: Dodecanoyl-[acyl-carrier protein] + NADP+ <=> trans-Dodec-2-enoyl-[acp] + NADPH + H+ (R04725, EC 1.3.1.10). Catalysed by enoyl-[acyl-carrier protein] reductase I: fabI.
21) Dodecanoyl-[acyl-carrier protein] + Malonyl-[acyl-carrier protein] => 3-Oxotetradecanoyl-[acp]. Dodecanoyl-[acyl-carrier protein] + Malonyl-[acyl-carrier protein] <=> 3-Oxotetradecanoyl-[acp] + CO2 + Acyl-carrier protein (R04726, EC 2.3.1.179, 2.3.1.41). Catalysed by 3-oxoacyl-[acyl-carrier-protein] synthase I: fabB; 3-oxoacyl-[acyl-carrier-protein] synthase II: MMB17_03275, MMB17_03280, fabF.
22) 3-Oxotetradecanoyl-[acp] <=> (3R)-3-Hydroxytetradecanoyl-[acyl-carrier protein]. (3R)-3-Hydroxytetradecanoyl-[acyl-carrier protein] + NADP+ <=> 3-Oxotetradecanoyl-[acp] + NADPH + H+ (R04566, EC 1.1.1.100). Catalysed by 3-oxoacyl-[acyl-carrier protein] reductase: MMB17_03270, MMB17_12365, MMB17_23760, fabG.
23) (3R)-3-Hydroxytetradecanoyl-[acyl-carrier protein] <=> trans-Tetradec-2-enoyl-[acp]. (3R)-3-Hydroxytetradecanoyl-[acyl-carrier protein] <=> trans-Tetradec-2-enoyl-[acp] + H2O (R04568, EC 4.2.1.59). Catalysed by 3-hydroxyacyl-[acyl-carrier protein] dehydratase / trans-2-decenoyl-[acyl-carrier protein] isomerase: fabA; 3-hydroxyacyl-[acyl-carrier-protein] dehydratase: MMB17_03285, fabZ.
24) trans-Tetradec-2-enoyl-[acp] <=> Tetradecanoyl-[acp]. Tetradecanoyl-[acp] + NAD+ <=> trans-Tetradec-2-enoyl-[acp] + NADH + H+ (R04966, EC 1.3.1.9). Catalysed by enoyl-[acyl-carrier protein] reductase I: fabI. Alternatively: Tetradecanoyl-[acp] + NADP+ <=> trans-Tetradec-2-enoyl-[acp] + NADPH + H+ (R04967, EC 1.3.1.10). Catalysed by enoyl-[acyl-carrier protein] reductase I: fabI.
25) Tetradecanoyl-[acp] + Malonyl-[acyl-carrier protein] => 3-Oxohexadecanoyl-[acp]. Tetradecanoyl-[acp] + Malonyl-[acyl-carrier protein] <=> 3-Oxohexadecanoyl-[acp] + CO2 + Acyl-carrier protein (R04968, EC 2.3.1.179, 2.3.1.41). Catalysed by 3-oxoacyl-[acyl-carrier-protein] synthase I: fabB; 3-oxoacyl-[acyl-carrier-protein] synthase II: MMB17_03275, MMB17_03280, fabF.
26) 3-Oxohexadecanoyl-[acp] <=> (3R)-3-Hydroxypalmitoyl-[acyl-carrier protein]. (3R)-3-Hydroxypalmitoyl-[acyl-carrier protein] + NADP+ <=> 3-Oxohexadecanoyl-[acp] + NADPH + H+ (R04543, EC 1.1.1.100). Catalysed by 3-oxoacyl-[acyl-carrier protein] reductase: MMB17_03270, MMB17_12365, MMB17_23760, fabG.
27) (3R)-3-Hydroxypalmitoyl-[acyl-carrier protein] <=> trans-Hexadec-2-enoyl-[acp]. (3R)-3-Hydroxypalmitoyl-[acyl-carrier protein] <=> trans-Hexadec-2-enoyl-[acp] + H2O (R04544, EC 4.2.1.59). Catalysed by 3-hydroxyacyl-[acyl-carrier protein] dehydratase / trans-2-decenoyl-[acyl-carrier protein] isomerase: fabA; 3-hydroxyacyl-[acyl-carrier-protein] dehydratase: MMB17_03285, fabZ.
28) trans-Hexadec-2-enoyl-[acp] <=> Hexadecanoyl-[acp]. Hexadecanoyl-[acp] + NAD+ <=> trans-Hexadec-2-enoyl-[acp] + NADH + H+ (R04969, EC 1.3.1.9). Catalysed by enoyl-[acyl-carrier protein] reductase I: fabI. Alternatively: Hexadecanoyl-[acp] + NADP+ <=> trans-Hexadec-2-enoyl-[acp] + NADPH + H+ (R04970, EC 1.3.1.10). Catalysed by enoyl-[acyl-carrier protein] reductase I: fabI.

Fatty acid biosynthesis, initiation (module M00082, complete in this genome)
1) Acetyl-CoA <=> Malonyl-CoA. ATP + Acetyl-CoA + HCO3- <=> ADP + Orthophosphate + Malonyl-CoA (R00742, EC 6.4.1.2). Catalysed by acetyl-CoA carboxylase, biotin carboxylase subunit: accC (MMB17_21495); acetyl-CoA carboxylase carboxyl transferase subunit alpha: MMB17_04155; acetyl-CoA carboxylase carboxyl transferase subunit beta: accD (MMB17_03675); acetyl-CoA carboxylase biotin carboxyl carrier protein: accB (MMB17_21490).
2) Malonyl-CoA => Malonyl-[acyl-carrier protein]. Malonyl-CoA + Acyl-carrier protein <=> CoA + Malonyl-[acyl-carrier protein] (R01626, EC 2.3.1.39). Catalysed by [acyl-carrier-protein] S-malonyltransferase: MMB17_21265, fabD (MMB17_24625).
3) From the substrate of step 1: Acetyl-CoA => Acetyl-[acyl-carrier protein]. Reaction R01624. No gene is listed for this step.
4) Acetyl-[acyl-carrier protein] + Malonyl-[acyl-carrier protein] => Acetoacetyl-[acp]. Reaction R04355 (fabB, MMB17_03275, MMB17_03280, fabF), as in step 1 of module M00083.
- Alternative to steps 3-4: Acetyl-CoA + Malonyl-[acyl-carrier protein] => Acetoacetyl-[acp]. Acetyl-CoA + Malonyl-[acyl-carrier protein] <=> Acetoacetyl-[acp] + CoA + CO2 (R10707, EC 2.3.1.180). Catalysed by 3-oxoacyl-[acyl-carrier-protein] synthase III: MMB17_07090.

Further reactions
- Hexadecanoic acid => Palmitoyl-CoA. ATP + Hexadecanoic acid + CoA <=> AMP + Palmitoyl-CoA + Diphosphate (R01280, EC 6.2.1.3). Catalysed by long-chain-fatty-acid---CoA ligase: MMB17_02725.
- Acyl-[acyl-carrier protein] + Malonyl-[acyl-carrier protein] => 3-Oxoacyl-[acyl-carrier protein]. Acyl-[acyl-carrier protein] + Malonyl-[acyl-carrier protein] <=> 3-Oxoacyl-[acyl-carrier protein] + CO2 + Acyl-carrier protein (R02768, EC 2.3.1.179, 2.3.1.41). Catalysed by 3-oxoacyl-[acyl-carrier-protein] synthase I: fabB; 3-oxoacyl-[acyl-carrier-protein] synthase II: MMB17_03275, MMB17_03280, fabF.
- 3-Oxoacyl-[acyl-carrier protein] <=> (3R)-3-Hydroxyacyl-[acyl-carrier protein]. (3R)-3-Hydroxyacyl-[acyl-carrier protein] + NADP+ <=> 3-Oxoacyl-[acyl-carrier protein] + NADPH + H+ (R02767, EC 1.1.1.100). Catalysed by 3-oxoacyl-[acyl-carrier protein] reductase: MMB17_03270, MMB17_12365, MMB17_23760, fabG.
- (3R)-3-Hydroxyacyl-[acyl-carrier protein] <=> trans-2,3-Dehydroacyl-[acyl-carrier protein]. (3R)-3-Hydroxyacyl-[acyl-carrier protein] <=> trans-2,3-Dehydroacyl-[acyl-carrier protein] + H2O (R10208, EC 4.2.1.59). Catalysed by 3-hydroxyacyl-[acyl-carrier protein] dehydratase / trans-2-decenoyl-[acyl-carrier protein] isomerase: fabA; 3-hydroxyacyl-[acyl-carrier-protein] dehydratase: MMB17_03285, fabZ.
- trans-2,3-Dehydroacyl-[acyl-carrier protein] <=> Acyl-[acyl-carrier protein]. Acyl-[acyl-carrier protein] + NAD+ <=> trans-2,3-Dehydroacyl-[acyl-carrier protein] + NADH + H+ (R01403, EC 1.3.1.9). Catalysed by enoyl-[acyl-carrier protein] reductase I: fabI.
- trans-2,3-Dehydroacyl-[acyl-carrier protein] <=> Acyl-[acyl-carrier protein]. Acyl-[acyl-carrier protein] + NADP+ <=> trans-2,3-Dehydroacyl-[acyl-carrier protein] + NADPH + H+ (R01404, EC 1.3.1.10). Catalysed by enoyl-[acyl-carrier protein] reductase I: fabI.
- Hexadecanoyl-[acp] + Malonyl-[acyl-carrier protein] => 3-Oxostearoyl-[acp]. Hexadecanoyl-[acp] + Malonyl-[acyl-carrier protein] <=> 3-Oxostearoyl-[acp] + Acyl-carrier protein + CO2 (R07762, EC 2.3.1.179, 2.3.1.41). Catalysed by 3-oxoacyl-[acyl-carrier-protein] synthase I: fabB; 3-oxoacyl-[acyl-carrier-protein] synthase II: MMB17_03275, MMB17_03280, fabF.
- 3-Oxostearoyl-[acp] <=> (3R)-3-Hydroxyoctadecanoyl-[acyl-carrier protein]. 3-Oxostearoyl-[acp] + NADPH + H+ <=> (3R)-3-Hydroxyoctadecanoyl-[acyl-carrier protein] + NADP+ (R07763, EC 1.1.1.100). Catalysed by 3-oxoacyl-[acyl-carrier protein] reductase: MMB17_03270, MMB17_12365, MMB17_23760, fabG.
- (3R)-3-Hydroxyoctadecanoyl-[acyl-carrier protein] <=> (2E)-Octadecenoyl-[acp]. (3R)-3-Hydroxyoctadecanoyl-[acyl-carrier protein] <=> (2E)-Octadecenoyl-[acp] + H2O (R07764, EC 2.3.1.-, 4.2.1.-). Catalysed by 3-hydroxyacyl-[acyl-carrier-protein] dehydratase: MMB17_03285, fabZ.
- (2E)-Octadecenoyl-[acp] <=> Octadecanoyl-[acyl-carrier protein]. (2E)-Octadecenoyl-[acp] + NADH + H+ <=> Octadecanoyl-[acyl-carrier protein] + NAD+ (R07765, EC 1.3.1.9). Catalysed by enoyl-[acyl-carrier protein] reductase I: fabI.
- trans-Dec-2-enoyl-[acp] <=> cis-Dec-3-enoyl-[acp] (R07639, EC 5.3.3.14). Catalysed by 3-hydroxyacyl-[acyl-carrier protein] dehydratase / trans-2-decenoyl-[acyl-carrier protein] isomerase: fabA.
- Long-chain fatty acid => Long-chain acyl-CoA. ATP + Long-chain fatty acid + CoA <=> AMP + Diphosphate + Long-chain acyl-CoA (R00390, EC 6.2.1.3). Catalysed by long-chain-fatty-acid---CoA ligase: MMB17_02725.

Other genes on the map
- MMB17_17720: acyl carrier protein [K02078]
- MMB17_24615: acyl carrier protein [K02078]

Modules complete in this genome
- beta-Oxidation, acyl-CoA synthesis (M00086)
- Fatty acid biosynthesis, initiation (M00082)
- Fatty acid biosynthesis, elongation (M00083)
